UMP biosynthesis via salvage pathway in Salinicoccus cyprini

Class: Pyrimidine metabolism. Proteins placed by automatic annotation (unreviewed entries).

Sub-pathway: UMP from uracil
Step 1 of 1: uracil phosphoribosyltransferase (EC 2.4.2.9). Genes: upp (FO441_09360, A0A558ASJ8)
  UMP + diphosphate = 5-phospho-alpha-D-ribose 1-diphosphate + uracil [RHEA:13017]

Sub-pathway: UMP from uridine
Step 1 of 1: uridine/cytidine kinase (EC 2.7.1.48). Genes: udk (FO441_03440, A0A558AYL8)
  uridine + ATP = UMP + ADP + H(+) [RHEA:16825]
  cytidine + ATP = CMP + ADP + H(+) [RHEA:24674]
